5-phospho-alpha-D-ribose 1-diphosphate biosynthesis in Saimiri boliviensis boliviensis

Class: Metabolic intermediate biosynthesis. Proteins placed by automatic annotation (unreviewed entries).

Sub-pathway: 5-phospho-alpha-D-ribose 1-diphosphate from D-ribose 5-phosphate (route I)
Step 1 of 1: ribose-phosphate diphosphokinase (EC 2.7.6.1). Genes: ENSSBOG00000023758.1 (A0A2K6T319)
  D-ribose 5-phosphate + ATP = 5-phospho-alpha-D-ribose 1-diphosphate + AMP + H(+) [RHEA:15609]

Not placed at a step:
Other members. Genes: ENSSBOG00000015799.1 (A0A2K6S715), ENSSBOG00000027028.1 (A0A2K6TMT7)
